Protein biosynthesis > aminoacyl-tRNA synthetase activities > alanine-tRNA ligase
Arabidopsis thaliana, MapMan bin assignment (PLAZA 5.0)

Identifier: 17.2.1
Parent bin: Protein biosynthesis > aminoacyl-tRNA synthetase activities

Genes assigned to this bin (2):
- ALATS (Alanyl-tRNA synthetase)
- EMB1030 (Alanyl-tRNA synthetase, class IIc)
